ANGPTL3
Organism: Macaca mulatta

Receptors in cell-cell communication lists:
ITGAV: listed by ConnectomeDB2025; inferred from the human pair; PMID 11877390
ITGB3: listed by ConnectomeDB2025; inferred from the human pair; PMID 11877390